# Glycine, serine and threonine metabolism - Theileria parva
KEGG pathway tpv00260
Organism: Theileria parva (Eukaryotes > Protists > Alveolates > Apicomplexans)
The steps and any description are KEGG's general ones. This genome's genes are matched to them by orthology.
Class: Metabolism > Amino acid metabolism

Serine is derived from 3-phospho-D-glycerate, an intermediate of glycolysis, and glycine is derived from serine. Threonine is an essential amino acid, which animals cannot synthesize. In bacteria and plants, threonine is derived from aspartate.

Reactions:
- Glycine <=> L-Serine. 5,10-Methylenetetrahydrofolate + Glycine + H2O <=> Tetrahydrofolate + L-Serine (R00945, EC 2.1.2.1). Catalysed by glycine hydroxymethyltransferase: TP01_0390.
- Dihydrolipoylprotein => Lipoylprotein. Dihydrolipoylprotein + NAD+ <=> Lipoylprotein + NADH + H+ (R03815, EC 1.8.1.4). Catalysed by dihydrolipoyl dehydrogenase: TP03_0227.
- 2-Phospho-D-glycerate <=> 3-Phospho-D-glycerate (R01518, EC 5.4.2.11). Catalysed by 2,3-bisphosphoglycerate-dependent phosphoglycerate mutase: TP04_0690.
